# Protein translocation > mitochondrion > outer mitochondrion membrane TOM translocation system > component Tom20

Organism: Spirodela polyrhiza
Source: MapMan bin assignment (PLAZA 5.0)

Genes assigned to this bin (2):
- Spipo4G0053300
- Spipo13G0026300

Identifier: 23.2.1.5
Parent bin: Protein translocation > mitochondrion > outer mitochondrion membrane TOM translocation system
